Organism: Spirodela polyrhiza
Source: MapMan bin assignment (MapMan store resource 545)

Genes assigned to this bin (1):
- spipo17g0031200

MapMan bin: Protein modification > glycosylation > N-linked glycosylation > dolichol-phosphate biosynthesis > polyprenol reductase (PPRD)
Identifier: 18.1.1.1.1
Parent bin: Protein modification > glycosylation > N-linked glycosylation > dolichol-phosphate biosynthesis
